# One carbon pool by folate - Candidatus Tenderia electrophaga
KEGG pathway tee00670
Organism: Candidatus Tenderia electrophaga (Prokaryotes > Bacteria > other Gammaproteobacteria > Tenderia)
Derived from the reference map by orthology, which does not show that the pathway is active here.
Class: Metabolism > Metabolism of cofactors and vitamins

[C1-unit interconversion, prokaryotes (module M00140, partly present)]
Step 1: Tetrahydrofolate <=> 5,10-Methylenetetrahydrofolate. 5,10-Methylenetetrahydrofolate + Glycine + H2O <=> Tetrahydrofolate + L-Serine (R00945, EC 2.1.2.1). Catalysed by glycine hydroxymethyltransferase: glyA (Tel_01175).
Step 2: 5,10-Methylenetetrahydrofolate <=> 5,10-Methenyltetrahydrofolate. 5,10-Methylenetetrahydrofolate + NADP+ <=> 5,10-Methenyltetrahydrofolate + NADPH (R01220, EC 1.5.1.5). Catalysed by methylenetetrahydrofolate dehydrogenase (NADP+) / methenyltetrahydrofolate cyclohydrolase: Tel_05020.
Step 3: 5,10-Methenyltetrahydrofolate <=> 10-Formyltetrahydrofolate. 5,10-Methenyltetrahydrofolate + H2O <=> 10-Formyltetrahydrofolate + H+ (R01655, EC 3.5.4.9). Catalysed by methylenetetrahydrofolate dehydrogenase (NADP+) / methenyltetrahydrofolate cyclohydrolase: Tel_05020.
Step 4: 10-Formyltetrahydrofolate <=> Tetrahydrofolate. Reaction R00943. No gene is listed for this step.

[Methionine degradation (module M00035, partly present)]
Step 1: L-Methionine => S-Adenosyl-L-methionine. Orthophosphate + Diphosphate + S-Adenosyl-L-methionine <=> ATP + L-Methionine + H2O (R00177, EC 2.5.1.6). Catalysed by S-adenosylmethionine synthetase: Tel_07270, Tel_13830.
Step 2: S-Adenosyl-L-methionine => S-Adenosyl-L-homocysteine. Reaction R04858. No gene is listed for this step.
Step 3: S-Adenosyl-L-homocysteine => L-Homocysteine. S-Adenosyl-L-homocysteine + H2O <=> Adenosine + L-Homocysteine (R00192, EC 3.13.2.1). Catalysed by adenosylhomocysteinase: Tel_13835.
Step 4: L-Serine + L-Homocysteine => L-Cystathionine. Reaction R01290. No gene is listed for this step.

[Further reactions]
5-Methyltetrahydrofolate <=> Tetrahydrofolate. 5-Methyltetrahydrofolate + L-Homocysteine <=> Tetrahydrofolate + L-Methionine (R00946, EC 2.1.1.13). Catalysed by 5-methyltetrahydrofolate--homocysteine methyltransferase: Tel_01665.
Tetrahydrofolate <=> 5,10-Methylenetetrahydrofolate. [Protein]-S8-aminomethyldihydrolipoyllysine + Tetrahydrofolate <=> Dihydrolipoylprotein + 5,10-Methylenetetrahydrofolate + Ammonia (R04125, EC 2.1.2.10). Catalysed by glycine cleavage system T protein (aminomethyltransferase): gcvT (Tel_01865).
5,10-Methylenetetrahydrofolate <=> Dihydrofolate. dUMP + 5,10-Methylenetetrahydrofolate <=> Dihydrofolate + dTMP (R02101, EC 2.1.1.45). Catalysed by thymidylate synthase: Tel_14355.
Dihydrofolate <=> Tetrahydrofolate. Tetrahydrofolate + NAD+ <=> Dihydrofolate + NADH + H+ (R00936, EC 1.5.1.3). Catalysed by dihydrofolate reductase: Tel_14360.
Dihydrofolate <=> Tetrahydrofolate. Tetrahydrofolate + NADP+ <=> Dihydrofolate + NADPH + H+ (R00939, EC 1.5.1.3). Catalysed by dihydrofolate reductase: Tel_14360.
5,10-Methylenetetrahydrofolate => 5-Methyltetrahydrofolate. 5-Methyltetrahydrofolate + NAD+ <=> 5,10-Methylenetetrahydrofolate + NADH + H+ (R07168, EC 1.5.1.54). Catalysed by methylenetetrahydrofolate reductase (NADH): Tel_13840.
5,10-Methenyltetrahydrofolate => Folinic acid. Folinic acid <=> 5,10-Methenyltetrahydrofolate + H2O (R02300, EC 2.1.2.10). Catalysed by glycine cleavage system T protein (aminomethyltransferase): gcvT.
Folinic acid => 5,10-Methenyltetrahydrofolate. ATP + Folinic acid + H+ <=> ADP + Orthophosphate + 5,10-Methenyltetrahydrofolate (R02301, EC 6.3.3.2). Catalysed by 5-formyltetrahydrofolate cyclo-ligase: Tel_01760.
5,10-Methenyltetrahydrofolate => Tetrahydrofolate. 5'-Phosphoribosylglycinamide + 5,10-Methenyltetrahydrofolate + H2O <=> 5'-Phosphoribosyl-N-formylglycinamide + Tetrahydrofolate (R04326, EC 2.1.2.2). Catalysed by phosphoribosylglycinamide formyltransferase 1: Tel_04710.
10-Formyltetrahydrofolate <=> Tetrahydrofolate. 10-Formyltetrahydrofolate + 5'-Phosphoribosylglycinamide <=> Tetrahydrofolate + 5'-Phosphoribosyl-N-formylglycinamide (R04325, EC 2.1.2.2). Catalysed by phosphoribosylglycinamide formyltransferase 1: Tel_04710.
10-Formyltetrahydrofolate <=> Tetrahydrofolate. 10-Formyltetrahydrofolate + 1-(5'-Phosphoribosyl)-5-amino-4-imidazolecarboxamide <=> Tetrahydrofolate + 1-(5'-Phosphoribosyl)-5-formamido-4-imidazolecarboxamide (R04560, EC 2.1.2.3). Catalysed by phosphoribosylaminoimidazolecarboxamide formyltransferase / IMP cyclohydrolase: purH (Tel_02590).
Folate => Tetrahydrofolate. Tetrahydrofolate + 2 NAD+ <=> Folate + 2 NADH + 2 H+ (R00937, EC 1.5.1.3). Catalysed by dihydrofolate reductase: Tel_14360.
Folate => Tetrahydrofolate. Tetrahydrofolate + 2 NADP+ <=> Folate + 2 NADPH + 2 H+ (R00940, EC 1.5.1.3). Catalysed by dihydrofolate reductase: Tel_14360.
Folate <=> Dihydrofolate. Dihydrofolate + NAD+ <=> Folate + NADH + H+ (R02235, EC 1.5.1.3). Catalysed by dihydrofolate reductase: Tel_14360.
Folate <=> Dihydrofolate. Dihydrofolate + NADP+ <=> Folate + NADPH + H+ (R02236, EC 1.5.1.3). Catalysed by dihydrofolate reductase: Tel_14360.

[Other genes on the map]
Tel_01875: glycine dehydrogenase [K00282; EC 1.4.4.2]
Tel_01885: glycine dehydrogenase [K00283; EC 1.4.4.2]
Tel_04480: dihydrolipoamide dehydrogenase [K00382; EC 1.8.1.4]
Tel_06955: dihydrolipoamide dehydrogenase [K00382; EC 1.8.1.4]
Tel_12345: dihydrolipoamide dehydrogenase [K00382; EC 1.8.1.4]
Tel_01870: glycine cleavage system protein H [K02437]

[Modules complete in this genome]
Glycine cleavage system (M00621)
